One subsystem of 1841481 (GEMsforTrophicLevels), a genome-scale metabolic model of Seriola lalandi dorsalis: 6 reactions and 3 genes.

reaction | equation | compartment | EC | gene rule | PMID
Phenylalanine Transaminase, Mitochondrial | AKG + phenylalanine ⇌ glutamate + phenylpyruvate | mitochondria | 2.6.1.58 | tat or LOC111646268 | -
Formation of Phenyl-Lactate | NAD+ + Phenyllactate ⇌ H+ + NADH + phenylpyruvate | cytosol | 1.1.1.28 | - | -
Hydroxylation of 3- (3-Hydroxyphenyl)Propionate | H+ + NADPH + O2 + 3-(3-Hydroxy-Phenyl)Propionate → H2O + NADP+ + 3-(3-Hydroxy-Phenyl)Propionate Hydroxy Derivative | cytosol | 3.1.1.4 | - | 11375750
Glucuronidation of 3- (3-Hydroxyphenyl)Propionate Hydroxy Derivative | UDP-glucuronate + 3-(3-Hydroxy-Phenyl)Propionate Hydroxy Derivative → H+ + UDP + 3-(3-Hydroxy-Phenyl)Propionate Hydroxy Derivative Glucuronide | cytosol | - | - | 11375750
Phenylacetate Coenzyme A Ligase, Mitochondrial | ATP + CoA + phenylacetate → AMP + PPi + phenylacetyl-CoA | mitochondria | - | - | -
Glycine-N-Acetyltransferase | glycine + phenylacetyl-CoA ⇌ CoA + H+ + phenylacetylglycine | mitochondria | - | LOC111670731 | 18854818, 21591676

Genes: tat, LOC111646268, LOC111670731

Subsystem: Phenylalanine metabolism